A KEGG organism pathway
Organism: Corynebacterium belfantii (Prokaryotes > Bacteria > Actinomycetota > Corynebacterium)
Genes are placed on KEGG's reference pathway by orthology. The organism may not use every step.

## Reactions
- UDP-glucose => UDP-glucuronate. UDP-glucose + H2O + 2 NAD+ <=> UDP-glucuronate + 2 NADH + 2 H+ (R00286, EC 1.1.1.22). Catalysed by UDPglucose 6-dehydrogenase: ABMV07_12190.
- Ascorbate => L-Ascorbate 6-phosphate. Protein N(pi)-phospho-L-histidine + Ascorbate <=> Protein histidine + L-Ascorbate 6-phosphate (R07671, EC 2.7.1.194). Catalysed by ascorbate PTS system EIIA or EIIAB component: ABMV07_13655; ascorbate PTS system EIIC component: ABMV07_13660.

The pathway described above: Ascorbate and aldarate metabolism - Corynebacterium belfantii
KEGG pathway cbel00053
Class: Metabolism > Carbohydrate metabolism
